CDC123
Organism: Homo sapiens
Evidence: text mining, prediction, high-throughput screens or automatic expansion of pathway diagrams; not curated as such by hand
Identifier: O75794
Protein name: Translation initiation factor eIF2 assembly protein

Text-mined or predicted regulation:
- Transcription factors without a cited paper, each regulates transcription of CDC123: BACH2, ELF5, GLYR1, HOXA9, MEF2B, NR2C2, ZNF165 [ReMap, DoRothEA confidence D]; CEBPA, CTCF, E2F1, EGR1, FOS, FOXA1, FOXP1, GATA2, GATA3, HNF4A, SPI1, TAL1, TFAP2C [PAZAR, DoRothEA confidence D]; STAT1 [ARACNe-GTEx, PAZAR, DoRothEA confidence D]